A KEGG organism pathway
Organism: Mycolicibacterium poriferae (Prokaryotes > Bacteria > Actinomycetota > Mycolicibacterium)
Projected from a reference pathway through KEGG orthologs, so not all of it need apply to this organism.

## Reactions
2-Hydroxy-2,4-pentadienoate => 4-Hydroxy-2-oxopentanoate. 2-Hydroxy-2,4-pentadienoate + H2O <=> 4-Hydroxy-2-oxopentanoate (R02601, EC 4.2.1.80). Catalysed by 2-keto-4-pentenoate hydratase: MPOR_53440.
4-Hydroxy-2-oxopentanoate => Pyruvate + Acetaldehyde. Acetaldehyde + Pyruvate <=> 4-Hydroxy-2-oxopentanoate (R00750, EC 4.1.3.39). Catalysed by 4-hydroxy 2-oxovalerate aldolase: MPOR_20400, bphI-2 (MPOR_53420).
Acetaldehyde => Acetyl-CoA. Acetaldehyde + CoA + NAD+ <=> Acetyl-CoA + NADH + H+ (R00228, EC 1.2.1.10). Catalysed by acetaldehyde dehydrogenase: mhpF (MPOR_53430).

This pathway is Dioxin degradation - Mycolicibacterium poriferae.
KEGG pathway mpof00621
Class: Metabolism > Xenobiotics biodegradation and metabolism

Dioxins and dioxin-like compounds, including PCDDs, PCDFs and PCBs, are persistent organic pollutants (POPs) that are resistant to environmental degradation. However, POPs can be degraded by certain microorganisms with acquisition of a novel set of enzymes, such as biphenyl degradation by Paraburkholderia xenovorans LB400 involving four novel enzymes encoded in operon-like structures. DDT, another POP, and carbazol are also known to be degraded in similar pathways.
